Transport, extracellular in Buchnera aphidicola Cinara confinis BCiconfinis
Subsystem of EMBL GEMs Buchnera aphidicola Cinara confinis BCiconfinis, a genome-scale metabolic model of Buchnera aphidicola Cinara confinis BCiconfinis. It holds 19 reactions.
The model file names no subsystems; reactions are grouped by the subsystem or pathway that their identifiers have in BiGG, VMH, KEGG or MetaCyc, so a group may be only a fragment of its pathway.

reaction | equation | compartment | EC | gene rule | PMID
ACALDt: Acetaldehyde reversible transport | Acetaldehyde [extracellular space] <=> Acetaldehyde [cytosol] | several | - | none (spontaneous) | -
ASPt2_3: L-asparate transport via proton symport (3 H) | L-Aspartate [extracellular space] + 3 H+ [extracellular space] => L-Aspartate [cytosol] + 3 H+ [cytosol] | several | - | - | -
BZt: Benzoate transport (diffusion) | Benzoate [extracellular space] <=> Benzoate [cytosol] | several | - | none (spontaneous) | -
CO2t: CO2 transporter via diffusion | CO2 [extracellular space] <=> CO2 [cytosol] | several | - | none (spontaneous) | -
DAPabc: M-diaminopimelic acid ABC transport | ATP [cytosol] + H2O [cytosol] + Meso-2,6-Diaminoheptanedioate [extracellular space] => Meso-2,6-Diaminoheptanedioate [cytosol] + ADP [cytosol] + H+ [cytosol] + Phosphate [cytosol] | several | - | - | -
FE2t: Iron  II  transport | Fe2+ [extracellular space] => Fe2+ [cytosol] | several | - | - | -
GUAt2r: Guanine reversible transport via proton symport | Guanine [extracellular space] + H+ [extracellular space] => Guanine [cytosol] + H+ [cytosol] | several | - | - | -
H2Ot: H2O transport via diffusion | H2O [extracellular space] <=> H2O [cytosol] | several | - | none (spontaneous) | -
H2St | Hydrogen sulfide [extracellular space] <=> Hydrogen sulfide [cytosol] | several | - | none (spontaneous) | -
Kt2r: Potassium reversible transport  via proton symport | H+ [extracellular space] + Potassium [extracellular space] => H+ [cytosol] + Potassium [cytosol] | several | - | - | -
MALt2_3: Malate transport via proton symport (3 H) | 3 H+ [extracellular space] + L-Malate [extracellular space] => 3 H+ [cytosol] + L-Malate [cytosol] | several | - | - | -
MAN6Pt6_2: Mannose-6-phosphate transport via phosphate antiport | 2 Phosphate [cytosol] + D-Mannose 6-phosphate [extracellular space] => D-Mannose 6-phosphate [cytosol] + 2 Phosphate [extracellular space] | several | - | - | -
NH4t: Ammonia reversible transport | Ammonium [extracellular space] <=> Ammonium [cytosol] | several | - | none (spontaneous) | -
NMNTP: Nmntp | H+ [extracellular space] + NMN [extracellular space] => H+ [cytosol] + NMN [cytosol] | several | - | - | -
O2t: O2 transport  diffusion | O2 [extracellular space] <=> O2 [cytosol] | several | - | none (spontaneous) | -
ORNt2r: Orntithine reversible transport in via proton symport | H+ [extracellular space] + Ornithine [extracellular space] => H+ [cytosol] + Ornithine [cytosol] | several | - | - | -
PNTOt2: Pantothenate reversible transport via proton symport | H+ [extracellular space] + (R)-Pantothenate [extracellular space] <=> H+ [cytosol] + (R)-Pantothenate [cytosol] | several | - | - | -
SUCCt2r: Succinate transport via proton symport | H+ [extracellular space] + Succinate [extracellular space] <=> H+ [cytosol] + Succinate [cytosol] | several | - | - | -
THMt2: Thiamine transport in via proton symport | H+ [extracellular space] + Thiamin [extracellular space] => H+ [cytosol] + Thiamin [cytosol] | several | - | - | -